Gut microbiome atlas model msp_0759: Exchange and demand reactions
Organism: unclassified Clostridiales 5 (metagenomic species pangenome msp_0759)
129 reactions.

Boundary reactions, boundary, both ways: Cl-; Cu2+; Mg; Ca2+; H2O; H2; Fe2+; fe3; L-Alanine; L-Arginine; L-Asparagine; L-Aspartate; L-Cysteine; L-Glutamate; L-Glutamine; L-Histidine; L-Isoleucine; L-Leucine; L-Lysine; L-Methionine; L-Phenylalanine; L-Threonine; L-Tryptophan; L-Tyrosine; L-Valine; Glycine; L-Proline; Mn2+; Co2+; Folate; H+; Zn2+; L-Serine.

Boundary reactions, boundary, closed by default: Sulfate; NH3; Nitrite; O2; Amylotriose; BIOT; Cytidine; Cytosine; D-Alanine; Deoxyguanosine; Deoxyinosine; Deoxyuridine; GLUM; Glycerol; GSH; Guanine; Homocysteine; L-Inositol; Ornithine; PPi; XAN; (R)-3-Hydroxybutanoate; 5'-Deoxyadenosine; Citrate; Cys-Gly; Glycolaldehyde; Maltohexaose; N-Acetyl-D-glucosamine; PM; Putrescine; Sorbitol; Spermidine; Taurine; Thiamin; TRHL; Adenine; Nicotinamide; 4-Hydroxybenzoate; D-Glutamate; Nitrate; N-Acetyl-D-mannosamine; Siroheme; Menaquinone 7; 2-Demethylmenaquinone 8; Menaquinone 8; Ubiquinone-8; Neu5Ac; Nicotinamide ribonucleotide; Oxalate; L-Fucose; Amylose; H2O2; NO.

Boundary reactions, boundary, leaves the system: Biomass; Butyrate; D-Lactate; Ethanol; Formate; L-Lactate; Propionate; CO2; Acetate; Succinate; (S,S)-2,3-Butanediol; BDOH; H2S; Acetaldehyde; Choline; Acetoacetate; Fumarate; indol; Isovaleric acid.

Boundary reactions, boundary, enters the system: Phosphate; D-Glucose; Adenosine; AMP; Deoxyadenosine; D-Ribose; Heme; HYXN; Inosine; LACT; L-Arabinose; Maltose; Niacin; Pyridoxal; Riboflavin; Sucrose; Uracil; Uridine; PAN; D-Fructose; D-Mannose; beta D-Galactose; Starch; Sulfite.